# carvedilol pharmacodynamics pathway

Organism: Canis lupus familiaris
Source: Rat Genome Database Pathway Ontology annotations
Evidence codes: ISO sequence orthology

The pathway of carvedilol-target interaction and of the biochemical or physiological responses to drug. The drug is non-selective blocker of adrenergic receptor beta belonging to the third generation of blockers. Genetic variations can cause differences in the response of the organism to the drug.

Genes annotated directly: ISO from SMPDB (60):
ABCC8, ABCC9, ADRA1A, ADRB1, AGTR1, ALG10, ATP1A1, ATP1A3, ATP1A4, ATP1B1, ATP1B2, ATP1B3, ATP1B4, ATP2A2, CACNA1C, CACNA1G, CACNA1H, CACNA2D2, CACNB1, CALM1, CHRM2, DLG1, FXYD2, HCN4, ITPR1,
KCNA5, KCND3, KCNE1, KCNE2, KCNH2, KCNIP2, KCNJ11, KCNJ2, KCNJ3, KCNJ4, KCNJ5, KCNJ8, KCNK1, KCNQ1, MYLK, PLCB1, PLN, PRKACA, PRKAR1A, RYR2, SCN5A, SLC8A1, SNTA1, SNTB1, SNTB2,
TNNC1, TNNC2, TNNI1, TNNI2, TNNI3, TNNT1, TNNT2, TNNT3, TPM1, TPM2

Identifier: PW:0002587
Parent terms: is a carvedilol drug pathway
